Target: Prss21
Organism: Mus musculus (translated from human by orthology)
Evidence: text mining, prediction, high-throughput screens or automatic expansion of pathway diagrams; not curated as such by hand
Identifier: Q9JHJ7
Protein name: Testisin

Text-mined or predicted regulation:
Transcription factors without a cited paper, each regulates transcription of Prss21: Ctcf, Egr1, Znf263 [PAZAR, DoRothEA confidence D]; E2f6, Ep300 [ENCODE-distal]; Jun [RegNetwork, TRED, DoRothEA confidence D]